Phosphatidylethanolamine biosynthesis in Glaesserella australis

Class: Phospholipid metabolism. Proteins placed by automatic annotation (unreviewed entries).

Sub-pathway: phosphatidylethanolamine from CDP-diacylglycerol
Step 2 of 2: phosphatidylserine decarboxylase (EC 4.1.1.65). Genes: psd (C5N92_06685, A0A328C0L8)
  a 1,2-diacyl-sn-glycero-3-phospho-L-serine + H(+) = a 1,2-diacyl-sn-glycero-3-phosphoethanolamine + CO2 [RHEA:20828]
